Organism: Sorghum bicolor
Source: MapMan bin assignment (PLAZA 5.0)

Subgroup 1 (9):
- LOC8054643 (phosphatidylinositol 4-kinase gamma 1)
- LOC8062911 (phosphatidylinositol 4-kinase alpha 1)
- LOC8064376 (phosphatidylinositol 4-kinase beta 1)
- LOC8065313 (phosphatidylinositol 4-kinase gamma 4)
- LOC8070293 (phosphatidylinositol 4-kinase gamma 5)
- LOC8073045 (phosphatidylinositol 4-kinase gamma 4)
- LOC8073740 (phosphatidylinositol 4-kinase gamma 5)
- LOC8081636 (phosphatidylinositol 4-kinase gamma 4)
- LOC8083277 (phosphatidylinositol 4-kinase gamma 5)

Subgroup 2 (9):
LOC110437579, LOC8062941, LOC8063406, LOC8069250, LOC8071406, LOC8073136, LOC8078816, LOC8080810, LOC8085645

Subgroup 3 (8):
- LOC8075643 (putative 1-phosphatidylinositol-3-phosphate 5-kinase FAB1C)
- LOC8056240 (putative 1-phosphatidylinositol-3-phosphate 5-kinase FAB1C)
- LOC8077081 (1-phosphatidylinositol-3-phosphate 5-kinase FAB1B)
- LOC8061002 (putative 1-phosphatidylinositol-3-phosphate 5-kinase FAB1D)
- LOC8064334 (1-phosphatidylinositol-3-phosphate 5-kinase FAB1A)
- LOC8076523 (1-phosphatidylinositol-3-phosphate 5-kinase FAB1B)
- LOC8080633 (1-phosphatidylinositol-3-phosphate 5-kinase FAB1B)
- LOC8061524 (putative 1-phosphatidylinositol-3-phosphate 5-kinase FAB1C)

3,5-bisphosphate scaffold protein (1):
- LOC8085276 (protein VAC14 homolog)

MapMan bin: Multi-process regulation > phosphatidylinositol and inositol phosphate system > biosynthesis > phosphatidylinositol kinase activities
Identifier: 27.5.1.4
Parent bin: Multi-process regulation > phosphatidylinositol and inositol phosphate system > biosynthesis
Child terms with annotated genes: Multi-process regulation > phosphatidylinositol and inositol phosphate system > biosynthesis > phosphatidylinositol kinase activities > phosphatidylinositol 4-kinase activities (9); Multi-process regulation > phosphatidylinositol and inositol phosphate system > biosynthesis > phosphatidylinositol kinase activities > phosphatidylinositol 4-phosphate 5-kinase (PIP5K) (9); Multi-process regulation > phosphatidylinositol and inositol phosphate system > biosynthesis > phosphatidylinositol kinase activities > phosphatidylinositol 3-phosphate 5-kinase (FAB1) (8); Multi-process regulation > phosphatidylinositol and inositol phosphate system > biosynthesis > phosphatidylinositol kinase activities > phosphatidylinositol 3,5-bisphosphate biosynthesis scaffold protein (VAC14) (1)
